Organism: Acinetobacter baumannii ATCC 17978-VU, genome GCF_001593425.2 (Gammaproteobacteria); 1 of 6 orthologous groups of one pathway present.

- RnfB, Na+-translocating ferredoxin:NAD+ oxidoreductase RNF, RnfB subunit (COG2878; EC 7.2.1.2): AUO97_RS12345 (WP_001069886.1, 263 aa)
Not found in this genome: RnfA (COG4657), RnfC (COG4656), RnfD (COG4658), RnfE (COG4660), RnfG (COG4659)

Pathway or system: Na+-translocating Fd:NADH oxidoreductase.
